1,4-dihydroxy-2-naphthoate biosynthesis in Mesobacillus selenatarsenatis SF-1

Class: Quinol/quinone metabolism. Proteins placed by automatic annotation (unreviewed entries).

Sub-pathway: 1,4-dihydroxy-2-naphthoate from chorismate
Step 1 of 7: isochorismate synthase (EC 5.4.4.2). Genes: menF (SAMD00020551_4635, A0A0A8X950)
  chorismate = isochorismate [RHEA:18985]
Step 2 of 7: 2-succinyl-5-enolpyruvyl-6-hydroxy-3-cyclohexene-1-carboxylic-acid synthase (EC 2.2.1.9). Genes: menD (SAMD00020551_4636, A0A0A8XB20)
  isochorismate + 2-oxoglutarate + H(+) = 5-enolpyruvoyl-6-hydroxy-2-succinyl-cyclohex-3-ene-1-carboxylate + CO2 [RHEA:25593]
Step 3 of 7: 2-succinyl-6-hydroxy-2,4-cyclohexadiene-1-carboxylate synthase (EC 4.2.99.20). Genes: menH (SAMD00020551_4637, A0A0A8X916)
  5-enolpyruvoyl-6-hydroxy-2-succinyl-cyclohex-3-ene-1-carboxylate = (1R,6R)-6-hydroxy-2-succinyl-cyclohexa-2,4-diene-1-carboxylate + pyruvate [RHEA:25597]
Step 4 of 7: o-succinylbenzoate synthase (EC 4.2.1.113). Genes: menC (SAMD00020551_4640, A0A0A8X953)
  (1R,6R)-6-hydroxy-2-succinyl-cyclohexa-2,4-diene-1-carboxylate = 2-succinylbenzoate + H2O [RHEA:10196]
Step 5 of 7: o-succinylbenzoate--CoA ligase (EC 6.2.1.26). Genes: menE (SAMD00020551_4639, A0A0A8XBQ9)
  2-succinylbenzoate + ATP + CoA = 2-succinylbenzoyl-CoA + AMP + diphosphate [RHEA:17009]
Step 6 of 7: 1,4-dihydroxy-2-naphthoyl-CoA synthase (EC 4.1.3.36). Genes: menB (SAMD00020551_4638, A0A0A8XE87)
  2-succinylbenzoyl-CoA + H(+) = 1,4-dihydroxy-2-naphthoyl-CoA + H2O [RHEA:26562]
